Organism: Oryza sativa Kitaake
Source: MapMan bin assignment (PLAZA 5.0)

Genes assigned to this bin (2):
- OsKitaake02g372200
- OsKitaake06g054100

MapMan bin: Protein biosynthesis > organelle machinery > mitochondrial ribosome > small ribosomal subunit proteome > component mtRPS15
Identifier: 17.7.1.2.13
Parent bin: Protein biosynthesis > organelle machinery > mitochondrial ribosome > small ribosomal subunit proteome
